GnRH secretion - Balaenoptera musculus (blue whale)
KEGG pathway bmus04929
Organism: Balaenoptera musculus (blue whale) (Eukaryotes > Animals > Mammals > Artiodactyla)
The steps and any description are KEGG's general ones. This genome's genes are matched to them by orthology.
Class: Organismal Systems > Endocrine system

Hypothalamic gonadotropin-releasing hormone (GnRH) neurons are key regulators of reproduction. They release GnRH into the portal circulation. In turn, GnRH stimulates the pituitary gland to secrete follicle-stimulating hormone and luteinizing hormone (LH) to regulate gonadal functions. Gonadal steroids provide feedback to regulate GnRH release. GnRH neurons express the kisspeptin receptor, GPR 54, and kisspeptins potently stimulate the release of GnRH by depolarising and inducing sustained action potential firing in GnRH neurons. It is also demonstrated that Kisspeptin-GPR54 system positively regulates the GnRH expression  with a time course consistent with activation of Akt and MAP kinase signaling pathways.

Interactions and regulation (reference wiring, genes placed by orthology)
- CACNA1G/CACNA1H/CACNA1I is linked to TRPC1/TRPC4/TRPC5 (relation type not given).
- GABBR2/GABBR1 is linked to KCNJ11 group (KCNJ11, KCNJ3, KCNJ6, KCNJ9, KCNJ5) (relation type not given).
- Estradiol-17beta is linked to KISS1 (relation type not given).
- KISS1 is linked to KISS1R (relation type not given).
- KISS1R is linked to GNAQ/GNA11, PIK3R1 group (PIK3R1, PIK3R2, PIK3CD, PIK3CA, PIK3CB, 118901944 [PIK3R1_2_3]) and ARRB2/ARRB1 (relation type not given).
- GNAQ/GNA11 is linked to PLCB4 group (PLCB4, PLCB1, PLCB2, PLCB3) (relation type not given).
- PLCB4 group is linked to Diacylglycerol and D-myo-Inositol 1,4,5-trisphosphate (relation type not given).
- Diacylglycerol is linked to PRKCA/PRKCB/PRKCG, TRPC1/TRPC4/TRPC5 and KCNJ11 group (relation type not given).
- PRKCA/PRKCB/PRKCG is linked to HRAS group (HRAS, KRAS, NRAS, 118892044 [HRAS]) and KCNN1 group (KCNN1, KCNN2, KCNN3, KCNN4) (relation type not given).
- HRAS group is linked to RAF1 (relation type not given).
- RAF1 is linked to MAP2K1/MAP2K2 (relation type not given).
- MAP2K1/MAP2K2 is linked to MAPK3/MAPK1 (relation type not given).
- MAPK3/MAPK1 is linked to GNRH1/118881598 [GNRH] (relation type not given).
- D-myo-Inositol 1,4,5-trisphosphate is linked to ITPR1/ITPR2/ITPR3 (relation type not given).
- ITPR1/ITPR2/ITPR3 is linked to Calcium cation (relation type not given).
- Calcium cation is linked to PRKCA/PRKCB/PRKCG (relation type not given).
- ARRB2/ARRB1 is linked to MAPK3/MAPK1 (relation type not given).
- PIK3R1 group is linked to AKT2/AKT1/AKT3 (relation type not given).
- AKT2/AKT1/AKT3 is linked to GNRH1/118881598 [GNRH] (relation type not given).
- Testosterone is linked to KISS1 (relation type not given).
- Estradiol-17beta is linked to ESR2 and GPER1 (relation type not given).
- ESR2 is linked to CACNA1G, CACNA1H and CACNA1I (relation type not given).

Genes
- PIK3CD (118892181): phosphatidylinositol 4,5-bisphosphate 3-kinase catalytic subunit delta isoform isoform X1 [K00922; EC 2.7.1.153]
- PIK3CA (118894592): LOW QUALITY PROTEIN: phosphatidylinositol 4,5-bisphosphate 3-kinase catalytic subunit alpha isoform [K00922; EC 2.7.1.153]
- PIK3CB (118894671): phosphatidylinositol 4,5-bisphosphate 3-kinase catalytic subunit beta isoform isoform X1 [K00922; EC 2.7.1.153]
- PIK3R1 (118891709): phosphatidylinositol 3-kinase regulatory subunit alpha isoform X1 [K02649]
- PIK3R2 (118892996): phosphatidylinositol 3-kinase regulatory subunit beta isoform X1 [K02649]
- 118901944: phosphatidylinositol 3-kinase regulatory subunit gamma [K02649]
- PRKCA (118886504): protein kinase C alpha type isoform X1 [K02677; EC 2.7.11.13]
- 118892044: GTPase HRas-like [K02833]
- HRAS (118899209): GTPase HRas isoform X1 [K02833]
- GPER1 (118880706): G-protein coupled estrogen receptor 1 [K04246]
- RAF1 (118904127): RAF proto-oncogene serine/threonine-protein kinase isoform X1 [K04366; EC 2.7.11.1]
- MAP2K1 (118891063): dual specificity mitogen-activated protein kinase kinase 1 [K04368; EC 2.7.12.2]
- MAP2K2 (118892655): dual specificity mitogen-activated protein kinase kinase 2 isoform X1 [K04369; EC 2.7.12.2]
- MAPK3 (118880663): mitogen-activated protein kinase 3 isoform X1 [K04371; EC 2.7.11.24]
- MAPK1 (118906690): mitogen-activated protein kinase 1 [K04371; EC 2.7.11.24]
- ARRB2 (118887107): beta-arrestin-2 isoform X1 [K04439]
- ARRB1 (118899132): beta-arrestin-1 isoform X1 [K04439]
- AKT2 (118884787): RAC-beta serine/threonine-protein kinase isoform X1 [K04456; EC 2.7.11.1]
- AKT1 (118890216): RAC-alpha serine/threonine-protein kinase isoform X1 [K04456; EC 2.7.11.1]
- AKT3 (118900614): RAC-gamma serine/threonine-protein kinase isoform X1 [K04456; EC 2.7.11.1]
- GABBR2 (118896601): gamma-aminobutyric acid type B receptor subunit 2 [K04615]
- GABBR1 (118904053): gamma-aminobutyric acid type B receptor subunit 1 isoform X1 [K04615]
- GNAQ (118897318): guanine nucleotide-binding protein G(q) subunit alpha [K04634]
- GNA11 (118892955): guanine nucleotide-binding protein subunit alpha-11 [K04635]
- CACNA1C (118901684): voltage-dependent L-type calcium channel subunit alpha-1C isoform X1 [K04850]
- CACNA1D (118903384): voltage-dependent L-type calcium channel subunit alpha-1D isoform X1 [K04851]
- CACNA1F (118888578): voltage-dependent L-type calcium channel subunit alpha-1F isoform X1 [K04853]
- CACNA1G (118886887): voltage-dependent calcium channel T type alpha-1G [K04854]
- CACNA1H (118881710): voltage-dependent calcium channel T type alpha-1H [K04855]
- CACNA1I (118902446): voltage-dependent calcium channel T type alpha-1I [K04856]
- CACNA1S (118897154): voltage-dependent L-type calcium channel subunit alpha-1S isoform X1 [K04857]
- KCNN1 (118892668): potassium intermediate/small conductance calcium-activated channel subfamily N member 1 [K04942]
- KCNN2 (118893438): small conductance calcium-activated potassium channel protein 2 isoform X1 [K04943]
- KCNN3 (118904187): potassium intermediate/small conductance calcium-activated channel subfamily N member 3 [K04944]
- KCNN4 (118885282): potassium intermediate/small conductance calcium-activated channel subfamily N member 4 [K04945]
- HCN1 (118891749): hyperpolarization activated cyclic nucleotide-gated potassium channel 1 [K04954]
- HCN2 (118892691): hyperpolarization activated cyclic nucleotide-gated potassium channel 2 [K04955]
- HCN3 (118884024): hyperpolarization activated cyclic nucleotide-gated potassium channel 3 [K04956]
- ITPR1 (118903530): inositol 1,4,5-triphosphate receptor type 1 [K04958]
- ITPR2 (118901583): inositol 1,4,5-triphosphate receptor type 2 [K04959]
- ITPR3 (118903133): inositol 1,4,5-triphosphate receptor type 3 [K04960]
- TRPC1 (118894316): transient receptor potential cation channel subfamily C member 1 [K04964]
- TRPC4 (118884099): transient receptor potential cation channel subfamily C member 4 [K04967]
- TRPC5 (118888655): transient receptor potential cation channel subfamily C member 5 [K04968]
- KCNJ3 (118898572): G protein-activated inward rectifier potassium channel 1 isoform X1 [K04997]
- KCNJ5 (118898712): G protein-activated inward rectifier potassium channel 4 [K04999]
- KCNJ6 (118894083): G protein-activated inward rectifier potassium channel 2 [K05000]
- KCNJ9 (118895454): G protein-activated inward rectifier potassium channel 3 isoform X1 [K05002]
- KCNJ11 (118900177): potassium inwardly-rectifying channel subfamily J member 11 [K05004]
- 118881598: progonadoliberin-2 [K05252]
- GNRH1 (118897309): progonadoliberin-1 [K05252]
- PLCB4 (118881432): LOW QUALITY PROTEIN: 1-phosphatidylinositol 4,5-bisphosphate phosphodiesterase beta-4 [K05858; EC 3.1.4.11]
- PLCB1 (118881571): 1-phosphatidylinositol 4,5-bisphosphate phosphodiesterase beta-1 isoform X1 [K05858; EC 3.1.4.11]
- PLCB2 (118889857): LOW QUALITY PROTEIN: 1-phosphatidylinositol 4,5-bisphosphate phosphodiesterase beta-2 [K05858; EC 3.1.4.11]
- PLCB3 (118899866): 1-phosphatidylinositol 4,5-bisphosphate phosphodiesterase beta-3 [K05858; EC 3.1.4.11]
- SPP1 (118896042): secreted phosphoprotein 1 [K06250]
- KRAS (118901791): GTPase KRas isoform X1 [K07827]
- NRAS (118893681): GTPase NRas [K07828]
- KISS1R (118893068): kiSS-1 receptor [K08374]
- LHB (118884520): lutropin subunit beta [K08521]
- CGA (118905202): glycoprotein hormones alpha chain [K08522]
- ESR2 (118889662): estrogen receptor beta [K08551]
- PRKCB (118881786): protein kinase C beta type isoform X1 [K19662; EC 2.7.11.13]
- PRKCG (118884764): protein kinase C gamma type [K19663; EC 2.7.11.13]
- KISS1 (118881101): metastasis-suppressor KiSS-1 [K23140]
